Organism: Gloeomargarita lithophora Alchichica-D10. Proteins placed by automatic annotation (unreviewed entries).

Sub-pathway: (R,R)-butane-2,3-diol from pyruvate
Step 2 of 3: acetolactate decarboxylase (EC 4.1.1.5). Genes: alsD (GlitD10_2209, A0A1J0AF18)
  (2S)-2-acetolactate + H(+) = (R)-acetoin + CO2 [RHEA:21580]

Pathway: (R,R)-butane-2,3-diol biosynthesis (polyol metabolism) in Gloeomargarita lithophora Alchichica-D10.
